One subsystem of 2025884.3 (emmamglass/ProbioticsAndWomensHealth), a genome-scale metabolic model of Aggregatibacter kilianii: 13 reactions and 18 genes.
The model file names no subsystems; reactions are grouped by the subsystem or pathway that their identifiers have in BiGG, VMH, KEGG or MetaCyc, so a group may be only a fragment of its pathway.
The model names genes by KEGG entries, such as aaz:ADJ80_07950. These are probably homologs, not this organism's own genes.

- Glucose-1-phosphate + Amylose <=> Starch + Phosphate in the cytosol. 1,4-alpha-D-Glucan:orthophosphate alpha-D-glucosyltransferase (EC 2.4.1.1), encoded by aaz:ADJ80_07950 or aaz:ADJ80_08770 or aap:NT05HA_0339 or aap:NT05HA_0941 or aaz:ADJ80_07940 or aaz:ADJ80_07965.
- D-Glucoside + H2O <=> ROH + D-Glucose in the cytosol. D-Glucoside glucohydrolase (EC 3.2.1.21), encoded by now:GBF35_11770 or noa:BKM31_32915.
- CELB + H2O <=> 2 beta-D-Glucose in the cytosol. Cellobiose Glucohydrolase (EC 3.2.1.21), encoded by now:GBF35_11770 or noa:BKM31_32915.
- TRHL + Protein N-pros-phosphohistidine <=> Trehalose 6-phosphate + Protein histidine in the cytosol. rxn11965 (EC 2.7.1.69), encoded by aaz:ADJ80_07355.
- Maltose + Protein N-pros-phosphohistidine <=> maltose-6-phosphate + Protein histidine in the cytosol. Protein-N(pai)-phosphohistidine:sugar N(pai)-phosphotransferase (EC 2.7.1.69), encoded by aaz:ADJ80_07355 or aaz:ADJ80_06285.
- Sucrose + Protein N-pros-phosphohistidine <=> 6-Phosphosucrose + Protein histidine in the cytosol. R06212 (EC 2.7.1.69), encoded by aap:NT05HA_1330.
- 6-Phosphosucrose + H2O <=> D-glucose-6-phosphate + D-Fructose in the cytosol. Beta-Fructofuranosidase (EC 3.2.1.26), encoded by aap:NT05HA_0978 or kpj:N559_3834.
- H2O + 6-Phosphosucrose => Phosphate + Sucrose in the cytosol. Sucrose-Phosphatase (EC 3.1.3.24), encoded by nhl:Nhal_2558.
- Sucrose + H2O <=> ALPHA-D-GLUCOSE + FRUCTOSE in the cytosol. R06088 (EC 3.2.1.20, 3.2.1.26, 3.2.1.48), encoded by aap:NT05HA_0978 or kpj:N559_3834.
- ATP + FRUCTOSE <=> ADP + H+ + 6-O-phosphonato-beta-D-fructofuranose in the cytosol. Hexokinase (EC 2.7.1.1, 2.7.1.4), encoded by aaz:ADJ80_08925.
- ATP + Glucose-1-phosphate => ADPglucose + PPi in the cytosol. Adenosine Diphosphate Glucose Pyrophosphorylase (EC 2.7.7.27), encoded by aap:NT05HA_0752.
- UDPglucuronate <=> UDPgalacturonate in the cytosol. UDP glucuronic epimerase (EC 5.1.3.6), encoded by deo:CAY53_10930.
- beta-D-Glucose 1-phosphate <=> beta-D-Glucose 6-phosphate in the cytosol. beta-D-Glucose 1-phosphate 1,6-phosphomutase (EC 5.4.2.6), encoded by lacs:H4075_20820.

Subsystem: Starch and sucrose metabolism